MapMan bin: RNA biosynthesis > transcriptional regulation > Homeobox  transcription factor superfamily > transcription factor (BEL)
Species: Lupinus albus
Database: MapMan bin assignment (PLAZA 5.0)
Identifier: 15.5.3.5
Parent bin: RNA biosynthesis > transcriptional regulation > Homeobox  transcription factor superfamily

Genes assigned to this bin (26):
Lalb_Chr05g0224591 Lalb_Chr25g0287981 Lalb_Chr19g0136271 Lalb_Chr23g0266481 Lalb_Chr20g0111341 Lalb_Chr16g0390231 Lalb_Chr24g0394761 Lalb_Chr11g0063111 Lalb_Chr23g0267751 Lalb_Chr23g0266471 Lalb_Chr09g0322751 Lalb_Chr22g0354541 Lalb_Chr19g0125081 Lalb_Chr08g0245971 Lalb_Chr05g0211721 Lalb_Chr09g0320881 Lalb_Chr05g0213031 Lalb_Chr11g0062171 Lalb_Chr03g0028421 Lalb_Chr22g0350311 Lalb_Chr03g0042661 Lalb_Chr11g0070471 Lalb_Chr08g0245981 Lalb_Chr03g0027511 Lalb_Chr24g0398861
Lalb_Chr16g0388531
